A KEGG organism pathway
Organism: Paenimyroides ceti (Prokaryotes > Bacteria > Bacteroidota > Paenimyroides)
Derived from the reference map by orthology, which does not show that the pathway is active here.
Only part of this genome's gene assignments is listed here.

Reactions:
- L-Asparagine => L-Asparaginyl-tRNA(Asn). ATP + L-Asparagine + tRNA(Asn) <=> AMP + Diphosphate + L-Asparaginyl-tRNA(Asn) (R03648, EC 6.1.1.22). Catalysed by asparaginyl-tRNA synthetase: asnS (ACKVMI_00685).
- L-Isoleucine => L-Isoleucyl-tRNA(Ile). ATP + L-Isoleucine + tRNA(Ile) <=> AMP + Diphosphate + L-Isoleucyl-tRNA(Ile) (R03656, EC 6.1.1.5). Catalysed by isoleucyl-tRNA synthetase: ileS (ACKVMI_11025).
- L-Proline => L-Prolyl-tRNA(Pro). ATP + L-Proline + tRNA(Pro) <=> AMP + Diphosphate + L-Prolyl-tRNA(Pro) (R03661, EC 6.1.1.15). Catalysed by prolyl-tRNA synthetase: proS (ACKVMI_05805).
- L-Threonine => L-Threonyl-tRNA(Thr). ATP + L-Threonine + tRNA(Thr) <=> AMP + Diphosphate + L-Threonyl-tRNA(Thr) (R03663, EC 6.1.1.3). Catalysed by threonyl-tRNA synthetase: thrS (ACKVMI_00245).
- L-Aspartate => L-Aspartyl-tRNA(Asp). tRNA(Asp) + L-Aspartate + ATP <=> L-Aspartyl-tRNA(Asp) + Diphosphate + AMP (R05577, EC 6.1.1.12). Catalysed by aspartyl-tRNA synthetase: aspS (ACKVMI_10875).
- L-Glutamate => L-Glutamyl-tRNA(Glu). tRNA(Glu) + L-Glutamate + ATP <=> L-Glutamyl-tRNA(Glu) + Diphosphate + AMP (R05578, EC 6.1.1.17). Catalysed by glutamyl-tRNA synthetase: gltX (ACKVMI_10425).

This pathway is Aminoacyl-tRNA biosynthesis - Paenimyroides ceti.
KEGG pathway pcet00970
Class: Genetic Information Processing > Translation
